Methane metabolism in Acinetobacter bereziniae
Subsystem of Acinetobacter_bereziniae_strain_XH901_SEED_model (emmamglass/reconstructor), a genome-scale metabolic model of Acinetobacter bereziniae. It holds 3 reactions and 3 genes.
The model file names no subsystems; reactions are grouped by the subsystem or pathway that their identifiers have in BiGG, VMH, KEGG or MetaCyc, so a group may be only a fragment of its pathway.

1. S-(hydroxymethyl)glutathione dehydrogenase, EC 1.-.-.-, 1.1.1.284
   NAD + S-(Hydroxymethyl)glutathione ⇌ NADH + H+ + S-Formylglutathione  (cytosol_0)
   Genes: fig|106648.24.peg.2167

2. D-Fructose-1,6-bisphosphate 1-phosphohydrolase, EC 3.1.3.11
   H2O + D-fructose-1,6-bisphosphate → Phosphate + D-fructose-6-phosphate  (cytosol_0)
   Genes: fig|106648.24.peg.2843

3. D fructose 1 6 bisphosphate D glyceraldehyde 3 phosphate lyase glycerone phosphate forming, EC 4.1.2.13
   D-fructose-1,6-bisphosphate ⇌ Glycerone-phosphate + Glyceraldehyde3-phosphate  (cytosol_0)
   Genes: fig|106648.24.peg.2004